MapMan bin: Protein biosynthesis > ribosome biogenesis > large ribosomal subunit (LSU) > LSU proteome > component RPL30
Species: Sequoiadendron giganteum
Database: MapMan bin assignment (PLAZA 5.0)
Identifier: 17.1.2.1.31
Parent bin: Protein biosynthesis > ribosome biogenesis > large ribosomal subunit (LSU) > LSU proteome

Genes assigned to this bin (2):
- SEGI_37759
- SEGI_11271
